L-phenylalanine degradation in Blastomonas ursincola

Class: Amino-acid degradation. Proteins placed by automatic annotation (unreviewed entries).

Sub-pathway: acetoacetate and fumarate from L-phenylalanine
Step 1 of 6: phenylalanine 4-monooxygenase (EC 1.14.16.1). Genes: FG486_11585 (A0A7V8REG9)
  (6R)-L-erythro-5,6,7,8-tetrahydrobiopterin + L-phenylalanine + O2 = (4aS,6R)-4a-hydroxy-L-erythro-5,6,7,8-tetrahydrobiopterin + L-tyrosine [RHEA:20273]
